KDO(2)-lipid A biosynthesis in Neptuniibacter caesariensis

Class: Glycolipid biosynthesis. Proteins placed by automatic annotation (unreviewed entries).

Sub-pathway: KDO(2)-lipid A from CMP-3-deoxy-D-manno-octulosonate and lipid IV(A)
Step 3 of 4: Kdo2-lipid IVA acyltransferase (EC 2.3.1.241). Genes: lpxL (MED92_07046, A0A7U8CA12)
  an alpha-Kdo-(2->4)-alpha-Kdo-(2->6)-lipid IVA + a fatty acyl-[ACP] = an alpha-Kdo-(2->4)-alpha-Kdo-(2->6)-(acyl)-lipid IVA + holo-[ACP] [RHEA:69396]

Not placed at a step:
Other members. Genes: acpP (MED92_09696, Q2BJG0)
